A KEGG organism pathway
Organism: Sinomonas cyclohexanicum (Prokaryotes > Bacteria > Actinomycetota > Sinomonas)
Derived from the reference map by orthology, which does not show that the pathway is active here.

Reaction sequence 1 (genes listed for only part of it)
(1) Palmitoyl-CoA => trans-Hexadec-2-enoyl-CoA. Palmitoyl-CoA + FAD <=> trans-Hexadec-2-enoyl-CoA + FADH2 (R01279, EC 1.3.3.6). Catalysed by acyl-CoA oxidase: SCMU_20340.
(2) trans-Hexadec-2-enoyl-CoA <=> (S)-3-Hydroxyhexadecanoyl-CoA. Reaction R04738. No gene is listed for this step.
(3) (S)-3-Hydroxyhexadecanoyl-CoA <=> 3-Oxopalmitoyl-CoA. Reaction R04737. No gene is listed for this step.
(4) 3-Oxopalmitoyl-CoA <=> Tetradecanoyl-CoA + Acetyl-CoA. Tetradecanoyl-CoA + Acetyl-CoA <=> CoA + 3-Oxopalmitoyl-CoA (R03991, EC 2.3.1.16). Catalysed by acetyl-CoA acyltransferase: fadA_1 (SCMU_18810).
(5) Tetradecanoyl-CoA => trans-Tetradec-2-enoyl-CoA. Tetradecanoyl-CoA + FAD <=> trans-Tetradec-2-enoyl-CoA + FADH2 (R03990, EC 1.3.3.6). Catalysed by acyl-CoA oxidase: SCMU_20340.
(6) trans-Tetradec-2-enoyl-CoA <=> (S)-3-Hydroxytetradecanoyl-CoA. Reaction R04740. No gene is listed for this step.
(7) (S)-3-Hydroxytetradecanoyl-CoA <=> 3-Oxotetradecanoyl-CoA. Reaction R04739. No gene is listed for this step.
(8) 3-Oxotetradecanoyl-CoA <=> Lauroyl-CoA + Acetyl-CoA. Lauroyl-CoA + Acetyl-CoA <=> CoA + 3-Oxotetradecanoyl-CoA (R03858, EC 2.3.1.16). Catalysed by acetyl-CoA acyltransferase: fadA_1.
(9) Lauroyl-CoA => 2-trans-Dodecenoyl-CoA. Lauroyl-CoA + FAD <=> 2-trans-Dodecenoyl-CoA + FADH2 (R03857, EC 1.3.3.6). Catalysed by acyl-CoA oxidase: SCMU_20340.
(10) 2-trans-Dodecenoyl-CoA <=> (S)-3-Hydroxydodecanoyl-CoA. Reaction R04170. No gene is listed for this step.
(11) (S)-3-Hydroxydodecanoyl-CoA <=> 3-Oxododecanoyl-CoA. Reaction R04741. No gene is listed for this step.
(12) 3-Oxododecanoyl-CoA <=> Decanoyl-CoA + Acetyl-CoA. Decanoyl-CoA + Acetyl-CoA <=> CoA + 3-Oxododecanoyl-CoA (R04742, EC 2.3.1.16). Catalysed by acetyl-CoA acyltransferase: fadA_1.
(13) Decanoyl-CoA => trans-Dec-2-enoyl-CoA. Decanoyl-CoA + FAD <=> trans-Dec-2-enoyl-CoA + FADH2 (R04754, EC 1.3.3.6). Catalysed by acyl-CoA oxidase: SCMU_20340.
(14) trans-Dec-2-enoyl-CoA <=> (S)-Hydroxydecanoyl-CoA. Reaction R04744. No gene is listed for this step.
(15) (S)-Hydroxydecanoyl-CoA <=> 3-Oxodecanoyl-CoA. Reaction R04743. No gene is listed for this step.
(16) 3-Oxodecanoyl-CoA <=> Octanoyl-CoA + Acetyl-CoA. Octanoyl-CoA + Acetyl-CoA <=> CoA + 3-Oxodecanoyl-CoA (R03778, EC 2.3.1.16). Catalysed by acetyl-CoA acyltransferase: fadA_1.
(17) Octanoyl-CoA => trans-Oct-2-enoyl-CoA. Octanoyl-CoA + FAD <=> trans-Oct-2-enoyl-CoA + FADH2 (R03777, EC 1.3.3.6). Catalysed by acyl-CoA oxidase: SCMU_20340.
(18) trans-Oct-2-enoyl-CoA <=> (S)-3-Hydroxyoctanoyl-CoA. Reaction R04746. No gene is listed for this step.
(19) (S)-3-Hydroxyoctanoyl-CoA <=> 3-Oxooctanoyl-CoA. Reaction R04745. No gene is listed for this step.
(20) 3-Oxooctanoyl-CoA <=> Hexanoyl-CoA + Acetyl-CoA. Hexanoyl-CoA + Acetyl-CoA <=> CoA + 3-Oxooctanoyl-CoA (R04747, EC 2.3.1.16). Catalysed by acetyl-CoA acyltransferase: fadA_1.
(21) Hexanoyl-CoA => trans-Hex-2-enoyl-CoA. Hexanoyl-CoA + FAD <=> trans-Hex-2-enoyl-CoA + FADH2 (R04751, EC 1.3.3.6). Catalysed by acyl-CoA oxidase: SCMU_20340.
(22) trans-Hex-2-enoyl-CoA <=> (S)-Hydroxyhexanoyl-CoA. Reaction R04749. No gene is listed for this step.
(23) (S)-Hydroxyhexanoyl-CoA <=> 3-Oxohexanoyl-CoA. Reaction R04748. No gene is listed for this step.
(24) 3-Oxohexanoyl-CoA <=> Butanoyl-CoA + Acetyl-CoA. Acetyl-CoA + Butanoyl-CoA <=> CoA + 3-Oxohexanoyl-CoA (R01177, EC 2.3.1.16, 2.3.1.9). Catalysed by acetyl-CoA C-acetyltransferase: SCMU_20020, atoB (SCMU_20360), SCMU_30150, SCMU_30580, SCMU_32830; acetyl-CoA acyltransferase: fadA_1.
(25) Butanoyl-CoA => Crotonoyl-CoA. Butanoyl-CoA + FAD <=> FADH2 + Crotonoyl-CoA (R01175, EC 1.3.3.6). Catalysed by acyl-CoA oxidase: SCMU_20340.
(26) Crotonoyl-CoA <=> (S)-3-Hydroxybutanoyl-CoA. Reaction R03026. No gene is listed for this step.
(27) (S)-3-Hydroxybutanoyl-CoA <=> Acetoacetyl-CoA. Reaction R01975. No gene is listed for this step.
(28) Acetoacetyl-CoA <=> Acetyl-CoA. 2 Acetyl-CoA <=> CoA + Acetoacetyl-CoA (R00238, EC 2.3.1.16, 2.3.1.9). Catalysed by acetyl-CoA C-acetyltransferase: SCMU_20020, atoB, SCMU_30150, SCMU_30580, SCMU_32830; acetyl-CoA acyltransferase: fadA_1.

Further reactions
* Hexadecanoic acid <=> Palmitoyl-CoA. ATP + Hexadecanoic acid + CoA <=> AMP + Palmitoyl-CoA + Diphosphate (R01280, EC 6.2.1.3). Catalysed by long-chain-fatty-acid---CoA ligase: fadD_1 (SCMU_11270), fadD_2 (SCMU_12750), SCMU_17560.
* Glutaryl-CoA => Crotonoyl-CoA. Glutaryl-CoA + FAD <=> FADH2 + Crotonoyl-CoA + CO2 (R02487, EC 1.3.8.6). Catalysed by glutaryl-CoA dehydrogenase: SCMU_05080, gcdH_1 (SCMU_06320), gcdH_2 (SCMU_15290), SCMU_30600, gcdH_3 (SCMU_34300), SCMU_36490.
* Primary alcohol <=> Aldehyde. Primary alcohol + NAD+ <=> Aldehyde + NADH + H+ (R00623, EC 1.1.1.1). Catalysed by S-(hydroxymethyl)glutathione dehydrogenase / alcohol dehydrogenase: SCMU_01830, SCMU_01840; alcohol dehydrogenase, propanol-preferring: adh_1 (SCMU_05380), SCMU_20550, SCMU_40370.
* Aldehyde <=> Fatty acid. Aldehyde + NAD+ + H2O <=> Fatty acid + NADH + H+ (R00631, EC 1.2.1.3). Catalysed by aldehyde dehydrogenase (NAD+): SCMU_01780, SCMU_38980.
* Oxidized rubredoxin => Reduced rubredoxin. 2 Reduced rubredoxin + NAD+ + H+ <=> 2 Oxidized rubredoxin + NADH (R02000, EC 1.18.1.3). Catalysed by 3-phenylpropionate/trans-cinnamate dioxygenase ferredoxin reductase component: SCMU_04770, chcAb (SCMU_09860), SCMU_11910, SCMU_16210, SCMU_26540, SCMU_38960.

The pathway described above: Fatty acid degradation - Sinomonas cyclohexanicum
KEGG pathway ccyc00071
Class: Metabolism > Lipid metabolism

Modules complete in this genome
* beta-Oxidation, acyl-CoA synthesis (M00086)
